Organism: Penicillium digitatum PHI26. Proteins placed by automatic annotation (unreviewed entries).

Other members. Genes: PDIG_47020 (K9FU95), PDIG_12530 (K9G7F9), PDIG_08520 (K9GV89)

Pathway: protein sumoylation (protein modification) in Penicillium digitatum PHI26.
